A KEGG organism pathway
Organism: Microcella daejeonensis (Prokaryotes > Bacteria > Actinomycetota > Microcella)
Genes are placed on KEGG's reference pathway by orthology. The organism may not use every step.

## Reactions
- Propanoyl-CoA <=> Propenoyl-CoA. Propanoyl-CoA + Oxygen <=> Propenoyl-CoA + Hydrogen peroxide (R12356, EC 1.3.3.6). Catalysed by acyl-CoA oxidase: OVN18_03830.
- Propenoyl-CoA <=> 3-Hydroxypropionyl-CoA. 3-Hydroxypropionyl-CoA <=> Propenoyl-CoA + H2O (R03045, EC 4.2.1.17). Catalysed by enoyl-CoA hydratase: OVN18_06085.
- 3-Oxopropanoate => Acetyl-CoA. 3-Oxopropanoate + CoA + NAD+ <=> Acetyl-CoA + CO2 + NADH + H+ (R00705, EC 1.2.1.18, 1.2.1.27). Catalysed by malonate-semialdehyde dehydrogenase (acetylating) / methylmalonate-semialdehyde dehydrogenase: OVN18_08435.
- 3-Oxopropanoate => Acetyl-CoA. 3-Oxopropanoate + CoA + NADP+ <=> Acetyl-CoA + CO2 + NADPH + H+ (R00706, EC 1.2.1.18). Catalysed by malonate-semialdehyde dehydrogenase (acetylating) / methylmalonate-semialdehyde dehydrogenase: OVN18_08435.
- Propanoyl-CoA => (S)-Methylmalonyl-CoA. ATP + Propanoyl-CoA + HCO3- <=> ADP + Orthophosphate + (S)-Methylmalonyl-CoA (R01859, EC 6.4.1.3). Catalysed by acetyl-CoA/propionyl-CoA/long-chain acyl-CoA carboxylase, biotin carboxylase, biotin carboxyl carrier protein: OVN18_02475, OVN18_09905; propionyl-CoA/long-chain acyl-CoA carboxylase carboxyl transferase subunit: OVN18_02440.
- 2-Methylcitrate => (Z)-But-2-ene-1,2,3-tricarboxylate. 2-Methylcitrate <=> (Z)-But-2-ene-1,2,3-tricarboxylate + H2O (R04424, EC 4.2.1.79). Catalysed by 2-methylcitrate dehydratase: OVN18_07915.
- (2S,3R)-3-Hydroxybutane-1,2,3-tricarboxylate <=> Succinate. (2S,3R)-3-Hydroxybutane-1,2,3-tricarboxylate <=> Pyruvate + Succinate (R00409, EC 4.1.3.30). Catalysed by methylisocitrate lyase: prpB (OVN18_07920).
- Propanoyl-CoA <=> Propionyladenylate. Propionyladenylate + CoA <=> AMP + Propanoyl-CoA (R00926, EC 6.2.1.1). Catalysed by acetyl-CoA synthetase: OVN18_06115, acs (OVN18_07105).
- Propionyladenylate <=> Propanoate. ATP + Propanoate <=> Diphosphate + Propionyladenylate (R01354, EC 6.2.1.1). Catalysed by acetyl-CoA synthetase: OVN18_06115, acs.
- Propanoyl phosphate <=> Propanoyl-CoA. Propanoyl-CoA + Orthophosphate <=> Propanoyl phosphate + CoA (R00921, EC 2.3.1.8). Catalysed by phosphate acetyltransferase: pta (OVN18_03015).
- Thiamin diphosphate + 2-Oxobutanoate => 2-(alpha-Hydroxypropyl)thiamine diphosphate. 2-Oxobutanoate + Thiamin diphosphate <=> 2-(alpha-Hydroxypropyl)thiamine diphosphate + CO2 (R10996, EC 1.2.4.4). Catalysed by 2-oxoisovalerate dehydrogenase E1 component subunit alpha: OVN18_04595, pdhA (OVN18_09880); 2-oxoisovalerate dehydrogenase E1 component subunit beta: OVN18_04590, OVN18_09885.
- 2-(alpha-Hydroxypropyl)thiamine diphosphate + Enzyme N6-(lipoyl)lysine <=> Enzyme N6-(S-propyldihydrolipoyl)lysine + Thiamin diphosphate (R10997, EC 1.2.4.4). Catalysed by 2-oxoisovalerate dehydrogenase E1 component subunit alpha: OVN18_04595, pdhA; 2-oxoisovalerate dehydrogenase E1 component subunit beta: OVN18_04590, OVN18_09885.
- Enzyme N6-(S-propyldihydrolipoyl)lysine => Enzyme N6-(dihydrolipoyl)lysine + Propanoyl-CoA. Propanoyl-CoA + Enzyme N6-(dihydrolipoyl)lysine <=> CoA + Enzyme N6-(S-propyldihydrolipoyl)lysine (R10998, EC 2.3.1.168). Catalysed by 2-oxoisovalerate dehydrogenase E2 component (dihydrolipoyl transacylase): OVN18_04585, OVN18_09890.
- Enzyme N6-(dihydrolipoyl)lysine => Enzyme N6-(lipoyl)lysine. Enzyme N6-(dihydrolipoyl)lysine + NAD+ <=> Enzyme N6-(lipoyl)lysine + NADH + H+ (R07618, EC 1.8.1.4). Catalysed by dihydrolipoyl dehydrogenase: lpdA (OVN18_11360).
- Propanoate <=> Propanoyl phosphate. ATP + Propanoate <=> ADP + Propanoyl phosphate (R01353, EC 2.7.2.1). Catalysed by acetate kinase: OVN18_03010.
- beta-Alanine <=> 3-Oxopropanoate. beta-Alanine + 2-Oxoglutarate <=> 3-Oxopropanoate + L-Glutamate (R00908, EC 2.6.1.19). Catalysed by 4-aminobutyrate aminotransferase / (S)-3-amino-2-methylpropionate transaminase / 5-aminovalerate transaminase: gabT (OVN18_09425).
- Acetyl-CoA => Malonyl-CoA. ATP + Acetyl-CoA + HCO3- <=> ADP + Orthophosphate + Malonyl-CoA (R00742, EC 6.4.1.2). Catalysed by acetyl-CoA/propionyl-CoA/long-chain acyl-CoA carboxylase, biotin carboxylase, biotin carboxyl carrier protein: OVN18_02475, OVN18_09905.
- (S)-Methylmalonate semialdehyde => Propanoyl-CoA. (S)-Methylmalonate semialdehyde + CoA + NAD+ <=> Propanoyl-CoA + CO2 + NADH + H+ (R00935, EC 1.2.1.27). Catalysed by malonate-semialdehyde dehydrogenase (acetylating) / methylmalonate-semialdehyde dehydrogenase: OVN18_08435.
- Succinate <=> Succinyl-CoA. ATP + Succinate + CoA <=> ADP + Orthophosphate + Succinyl-CoA (R00405, EC 6.2.1.5). Catalysed by succinyl-CoA synthetase alpha subunit: sucD (OVN18_06915); succinyl-CoA synthetase beta subunit: sucC (OVN18_06910).
- 2-Hydroxybutanoic acid <=> 2-Oxobutanoate. 2-Hydroxybutanoic acid + NAD+ <=> 2-Oxobutanoate + NADH + H+ (R01000, EC 1.1.1.27). Catalysed by L-lactate dehydrogenase: OVN18_12785.

This pathway is Propanoate metabolism - Microcella daejeonensis.
KEGG pathway mdb00640
Class: Metabolism > Carbohydrate metabolism

## Modules complete in this genome
- Methylcitrate cycle (M00982)
